GDP-L-fucose biosynthesis via de novo pathway in Massilia arenae

Class: Nucleotide-sugar biosynthesis. Proteins placed by automatic annotation (unreviewed entries).

Sub-pathway: GDP-L-fucose from GDP-alpha-D-mannose
Step 2 of 2: GDP-L-fucose synthase (EC 1.1.1.271). Genes: fcl (FVD38_10470, A0A5C7FY96)
  GDP-beta-L-fucose + NADP(+) = GDP-4-dehydro-alpha-D-rhamnose + NADPH + H(+) [RHEA:18885]
